MapMan bin: Vesicle trafficking > exocytic trafficking > Exocyst complex > component SEC6
Species: Lotus japonicus
Database: MapMan bin assignment (MapMan store resource 543)
Identifier: 22.4.1.4
Parent bin: Vesicle trafficking > exocytic trafficking > Exocyst complex

Genes assigned to this bin (1):
- lotjagi4g1v0372000
